A KEGG organism pathway
Organism: Caldimicrobium thiodismutans (Prokaryotes > Bacteria > Thermodesulfobacteriota > Caldimicrobium)
Projected from a reference pathway through KEGG orthologs, so not all of it need apply to this organism.

[Reactions]
  2-Phosphoglycolate => Glycolate. 2-Phosphoglycolate + H2O <=> Glycolate + Orthophosphate (R01334, EC 3.1.3.18). Catalysed by phosphoglycolate phosphatase: THC_1612.
  Glycolate + Oxygen <=> Glyoxylate + Hydrogen peroxide (R00475, EC 1.1.3.15). Catalysed by glycolate dehydrogenase FAD-linked subunit: THC_0002; glycolate dehydrogenase iron-sulfur subunit: THC_1642.
  Glycine => L-Serine. 5,10-Methylenetetrahydrofolate + Glycine + H2O <=> Tetrahydrofolate + L-Serine (R00945, EC 2.1.2.1). Catalysed by glycine hydroxymethyltransferase: THC_0004.
  Glycine => Ammonia. Glycine + Tetrahydrofolate + NAD+ <=> 5,10-Methylenetetrahydrofolate + Ammonia + CO2 + NADH + H+ (R01221, EC 1.4.1.27). Catalysed by glycine cleavage system H protein: THC_1736.
  Citrate <=> cis-Aconitate. Citrate <=> cis-Aconitate + H2O (R01325, EC 4.2.1.3). Catalysed by aconitate hydratase: THC_0020.
  cis-Aconitate <=> Isocitrate. Isocitrate <=> cis-Aconitate + H2O (R01900, EC 4.2.1.3). Catalysed by aconitate hydratase: THC_0020.
  (S)-Malate <=> Oxaloacetate. (S)-Malate + NAD+ <=> Oxaloacetate + NADH + H+ (R00342, EC 1.1.1.37). Catalysed by malate dehydrogenase: THC_0946.
  Formate <=> CO2. Formate + NAD+ <=> H+ + CO2 + NADH (R00519, EC 1.17.1.9). Catalysed by formate dehydrogenase major subunit: THC_1766; formate dehydrogenase iron-sulfur subunit: THC_1495; formate dehydrogenase subunit gamma: THC_1496.
  Glycolate => Glyoxylate. Glycolate + Acceptor <=> Glyoxylate + Reduced acceptor (R00476, EC 1.1.99.14). Catalysed by glycolate dehydrogenase FAD-linked subunit: THC_0002; glycolate dehydrogenase iron-sulfur subunit: THC_1642.
  L-Glutamate => L-Glutamine. ATP + L-Glutamate + Ammonia <=> ADP + Orthophosphate + L-Glutamine (R00253, EC 6.3.1.2). Catalysed by glutamine synthetase: THC_1363.
  Acetate => Acetyl-CoA. ATP + Acetate + CoA <=> AMP + Diphosphate + Acetyl-CoA (R00235, EC 6.2.1.1). Catalysed by acetyl-CoA synthetase: THC_0109.

[Compounds on the reference map, across all species]
Oxygen; CO2; Ammonia; Pyruvate; Acetyl-CoA; L-Glutamate; 2-Oxoglutarate; Hydrogen peroxide; Acetate; Oxaloacetate; Glycine; Succinate; Glyoxylate; Formate; L-Glutamine; L-Serine; Succinyl-CoA; Propanoyl-CoA; Glycerone phosphate; Butanoyl-CoA; (S)-Malate; Citrate; Glycolate; Hydroxypyruvate; 3-Phospho-D-glycerate; Oxalate; D-Glycerate; Glycolaldehyde; Isocitrate; Oxalyl-CoA; Acetoacetyl-CoA; cis-Aconitate; meso-Tartaric acid; 2-Phospho-D-glycerate; (S)-Methylmalonyl-CoA; Formyl-CoA; Crotonoyl-CoA; Pentanoyl-CoA; (R,R)-Tartaric acid; Dihydroxyfumarate; 2-Phosphoglycolate; 4-Hydroxy-2-oxoglutarate; 2-Hydroxy-3-oxopropanoate; D-Ribulose 1,5-bisphosphate; (R)-Methylmalonyl-CoA; Ethylene glycol; Mesaconate; 3-Ethylmalate; 3-Oxalomalate; 3-Propylmalate; Formyl phosphate; 2-Hydroxy-3-oxoadipate; 2-Hydroxy-3-oxosuccinate; trans-2,3-Epoxysuccinate; (R)-3-Hydroxybutanoyl-CoA; L-threo-3-Methylaspartate; L-Malyl-CoA; L-erythro-3-Methylmalyl-CoA; 2-Methylfumaryl-CoA; N-Formylderivatives; (2S)-Ethylmalonyl-CoA; (2S)-Methylsuccinyl-CoA; (2R)-Ethylmalonyl-CoA; D-Ribulose 1-phosphate

The pathway described above: Glyoxylate and dicarboxylate metabolism - Caldimicrobium thiodismutans
KEGG pathway cthi00630
Class: Metabolism > Carbohydrate metabolism

[Related pathways]
  Glycolysis / Gluconeogenesis; Citrate cycle (TCA cycle); Pentose phosphate pathway; Ascorbate and aldarate metabolism; Purine metabolism; Alanine, aspartate and glutamate metabolism; Glycine, serine and threonine metabolism; Pyruvate metabolism; Vitamin B6 metabolism; Nitrogen metabolism
